salicylate glucosides biosynthesis IV

Organism: Brassica rapa FPsc
Source: Brapa_fpscCyc enzyme list, placed on PMN pathways by enzyme name (computationally predicted pathway/genome database)

Identifier: PWY-6762
Synonyms: SA glucosides biosynthesis IV; salicylate 2-O-β-D-glucoside biosynthesis; salicylic acid glucosides biosynthesis IV; SAG-β-D-glucoside biosynthesis; salicylic acid 2-O-β-D-glucoside biosynthesis
Pathway class: Salicylate Biosynthesis
Evidence in the reference record: experimental
References: PMID 20177744, 18248508

Summary (from the reference record of this pathway):
General Background Salicylic acid (salicylate; SA) is an aromatic compound commonly found throughout the plant kingdom that is also found in some bacteria. In plants SA affects numerous biological and physiological processes, including plant defense (via the systematic acquired resistance system [PMID 15283665, 12873532]), allelopathy, flowering, and stomatal movement. Given its important signaling role, plants often chemically modify SA by attaching glycosyl, methyl, or other groups to SA to alters its activity, volatility, or other properties. In particular, salicylate 2-O-β-D-glucoside (SAG) is believed to be more water-soluble than SA, thus enabling it enter the vacuole more easily via an ABC transporter or a H+-antiporter [PMID 15032822, 15871031]. This process may serve to prevent plants from being over-exposed to active SA and/or may enable the storage of this important signaling compound [PMID 18248508]. Notably, in some species, enzymes that perform this glucosylation are up-regulated as levels of SA rise. About This Pathway A number of plant species have been shown to catalyze the formation of SAG, such as Nicotiana tabacum (tobacco) [PMID 15871031], Populus (poplar) species and hybrids, [PMID 20177744, 17599371], Brassica napus [PMID 19449088], and Oryza sativa (rice) [PMID 12228500]. SAG may be further modified to produce additional salicylate glucosides that differ between species. For example, 2,5-dihydroxybenzoate 2-O-β-D-glucoside is made by Arabidopsis thaliana col (see salicylate glucosides biosynthesis I) [PMID 18248508].

Reactions in order:
1. salicylate + UDP-α-D-glucose => salicylate 2-O-β-D-glucoside + UDP + H+ (EC 2.4.1; RXN-11658)
   enzyme: salicylate glucosyltransferase, encoded by Brara.J01993, Brara.C02231, Brara.E00385, Brara.C02227, Brara.E00384

Genes (5): Brara.J01993, Brara.C02231, Brara.E00385, Brara.C02227, Brara.E00384
